Organism: Schrenkiella parvula
Source: MapMan bin assignment (PLAZA 5.0)

Genes assigned to this bin (25):
Sp1g06640, Sp2g19650, Sp2g21100, Sp2g21790, Sp2g30170, Sp3g05710, Sp3g15120, Sp3g18770, Sp3g21910, Sp3g31790, Sp4g11130, Sp5g02690, Sp5g07630, Sp5g11130, Sp5g11350, Sp5g16140, Sp6g18580, Sp7g14610, Sp7g23190, Sp7g24170, Sp7g30660, Sp7g32470, Sp7g33980, Sp7g34270, SpUn0030_0040

MapMan bin: RNA biosynthesis > transcriptional regulation > C2C2 transcription factor superfamily > GATA trancription factor families > transcription factor (A/B-GATA)
Identifier: 15.5.1.3.1
Parent bin: RNA biosynthesis > transcriptional regulation > C2C2 transcription factor superfamily > GATA trancription factor families
